Organism: Sphingomonas gei. Proteins placed by automatic annotation (unreviewed entries).

Other members. Genes: acpP (E5A73_03700, A0A4S1XJG8)

Pathway: KDO(2)-lipid A biosynthesis (glycolipid biosynthesis) in Sphingomonas gei.
